Organism: Marchantia polymorpha. Proteins placed by automatic annotation (unreviewed entries).

Sub-pathway: 2-oxobutanoate from L-threonine
Step 1 of 1: threonine ammonia-lyase (EC 4.3.1.19). Genes: MARPO_0148s0008 (A0A2R6W5C7)
  L-threonine = 2-oxobutanoate + NH4(+) [RHEA:22108]

Sub-pathway: L-isoleucine from 2-oxobutanoate
Step 1 of 4: acetolactate synthase (EC 2.2.1.6). Genes: MARPO_0088s0092 (A0A2R6WI90)
  2 pyruvate + H(+) = (2S)-2-acetolactate + CO2 [RHEA:25249]
Step 2 of 4: ketol-acid reductoisomerase (NADP(+)) (EC 1.1.1.86); ketol-acid reductoisomerase [NAD(P)(+)] (EC 1.1.1.383). Genes: MARPO_0019s0065 (A0A2R6XEV8)
  (2R)-2,3-dihydroxy-3-methylbutanoate + NADP(+) = (2S)-2-acetolactate + NADPH + H(+) [RHEA:22068]
  (2R,3R)-2,3-dihydroxy-3-methylpentanoate + NADP(+) = (S)-2-ethyl-2-hydroxy-3-oxobutanoate + NADPH + H(+) [RHEA:13493]
Step 3 of 4: dihydroxy-acid dehydratase (EC 4.2.1.9). Genes: MARPO_0044s0128 (A0A2R6X0T1)
  (2R)-2,3-dihydroxy-3-methylbutanoate = 3-methyl-2-oxobutanoate + H2O [RHEA:24809]
  (2R,3R)-2,3-dihydroxy-3-methylpentanoate = (S)-3-methyl-2-oxopentanoate + H2O [RHEA:27694]

Not placed at a step:
Other members. Genes: MARPO_0007s0273 (A0A2R6XP80)

Pathway: L-isoleucine biosynthesis (amino-acid biosynthesis) in Marchantia polymorpha.
